Organism: Colletotrichum nymphaeae SA-01. Proteins placed by automatic annotation (unreviewed entries).

Member: 2-methoxy-6-polyprenyl-1,4-benzoquinol methylase (EC 2.1.1.201). Genes: COQ5 (CNYM01_10320, A0A135S5D3)
  a 2-methoxy-6-(all-trans-polyprenyl)benzene-1,4-diol + S-adenosyl-L-methionine = a 5-methoxy-2-methyl-3-(all-trans-polyprenyl)benzene-1,4-diol + S-adenosyl-L-homocysteine + H(+) [RHEA:28286]
Member: 3-demethylubiquinol 3-O-methyltransferase (EC 2.1.1.64); polyprenyldihydroxybenzoate methyltransferase (EC 2.1.1.114). Genes: COQ3 (CNYM01_05269, A0A135RRP6)
  a 3-demethylubiquinol + S-adenosyl-L-methionine = a ubiquinol + S-adenosyl-L-homocysteine + H(+) [RHEA:44380]
  a 3-demethylubiquinone + S-adenosyl-L-methionine = a ubiquinone + S-adenosyl-L-homocysteine [RHEA:81215]
  a 3,4-dihydroxy-5-(all-trans-polyprenyl)benzoate + S-adenosyl-L-methionine = a 4-hydroxy-3-methoxy-5-(all-trans-polyprenyl)benzoate + S-adenosyl-L-homocysteine + H(+) [RHEA:44452]
Member: 4-hydroxybenzoate polyprenyltransferase (EC 2.5.1.39). Genes: CNYM01_05796 (A0A135S5B0)
  an all-trans-polyprenyl diphosphate + 4-hydroxybenzoate = a 4-hydroxy-3-(all-trans-polyprenyl)benzoate + diphosphate [RHEA:44504]
Member: 3-demethoxyubiquinol 3-hydroxylase (EC 1.14.99.60). Genes: COQ7 (CNYM01_06381, A0A135TU10)
  a 5-methoxy-2-methyl-3-(all-trans-polyprenyl)benzene-1,4-diol + AH2 + O2 = a 3-demethylubiquinol + A + H2O [RHEA:50908]
Member: 4-hydroxy-3-methoxy-5-polyprenylbenzoate decarboxylase (EC 4.1.1.130). Genes: COQ4 (CNYM01_11501, A0A135UUG1)
  a 4-hydroxy-3-methoxy-5-(all-trans-polyprenyl)benzoate + H(+) = a 2-methoxy-6-(all-trans-polyprenyl)phenol + CO2 [RHEA:81179]
Member: 4-hydroxy-3-polyprenylbenzoate 5-hydroxylase (EC 1.14.15.45); 2-methoxy-6-polyprenylphenol 4-hydroxylase (EC 1.14.15.46). Genes: COQ6 (CNYM01_02214, A0A135T9G7)
  a 4-hydroxy-3-(all-trans-polyprenyl)benzoate + 2 reduced [2Fe-2S]-[ferredoxin] + O2 + 2 H(+) = a 3,4-dihydroxy-5-(all-trans-polyprenyl)benzoate + 2 oxidized [2Fe-2S]-[ferredoxin] + H2O [RHEA:81195]
  a 2-methoxy-6-(all-trans-polyprenyl)phenol + 2 reduced [2Fe-2S]-[ferredoxin] + O2 + 2 H(+) = a 2-methoxy-6-(all-trans-polyprenyl)benzene-1,4-diol + 2 oxidized [2Fe-2S]-[ferredoxin] + H2O [RHEA:81183]
Other members. Genes: CNYM01_10308 (A0A135TRU0)

Pathway: ubiquinone biosynthesis (cofactor biosynthesis) in Colletotrichum nymphaeae SA-01.
